Organism: Actinomadura meyerae. Proteins placed by automatic annotation (unreviewed entries).

Sub-pathway: (R)-pantoate from 3-methyl-2-oxobutanoate
Step 1 of 2: 3-methyl-2-oxobutanoate hydroxymethyltransferase (EC 2.1.2.11). Genes: panB (SAMN05443665_1001230, A0A239C6D7)
  (6R)-5,10-methylene-5,6,7,8-tetrahydrofolate + 3-methyl-2-oxobutanoate + H2O = 2-dehydropantoate + (6S)-5,6,7,8-tetrahydrofolate [RHEA:11824]

Sub-pathway: beta-alanine from L-aspartate
Step 1 of 1: aspartate 1-decarboxylase (EC 4.1.1.11). Genes: panD (SAMN05443665_1017141, A0A239KER5), panD (SAMN05443665_103247, A0A239MWS9)
  L-aspartate + H(+) = beta-alanine + CO2 [RHEA:19497]

Sub-pathway: (R)-pantothenate from (R)-pantoate and beta-alanine
Step 1 of 1: pantoate--beta-alanine ligase (AMP-forming) (EC 6.3.2.1). Genes: panC (SAMN05443665_103248, A0A239MUY4)
  (R)-pantoate + beta-alanine + ATP = (R)-pantothenate + AMP + diphosphate + H(+) [RHEA:10912]

Pathway: (R)-pantothenate biosynthesis (cofactor biosynthesis) in Actinomadura meyerae.
